Fructose and mannose metabolism in Kiritimatiella glycovorans L21 Fru AB
Subsystem of EMBL GEMs Kiritimatiella glycovorans L21 Fru AB, a genome-scale metabolic model of Kiritimatiella glycovorans L21 Fru AB. It holds 3 reactions and 4 genes.
The model file names no subsystems; reactions are grouped by the subsystem or pathway that their identifiers have in BiGG, VMH, KEGG or MetaCyc, so a group may be only a fragment of its pathway.

- D-Fructose 1-phosphate ⇌ Dihydroxyacetone phosphate + D-Glyceraldehyde in the cytosol. D Fructose 1 phosphate D glyceraldehyde 3 phosphate lyase (EC 4.1.2.13), encoded by WP_052881817.1.
- H+ [extracellular space] + L-Rhamnose [extracellular space] → H+ [cytosol] + L-Rhamnose [cytosol]. L-rhamnose transport via proton symport, encoded by WP_052881546.1.
- NAD+ + D-Sorbitol → D-Fructose + H+ + NADH in the cytosol. D sorbitol dehydrogenase  D fructose producing (EC 1.1.1.15), encoded by WP_052881553.1 or WP_052882741.1.